Organism: Idiomarina aquatica. Proteins placed by automatic annotation (unreviewed entries).

Sub-pathway: L-valine from pyruvate
Step 1 of 4: acetolactate synthase (EC 2.2.1.6). Genes: DEU29_11057 (A0A4R6P390)
  2 pyruvate + H(+) = (2S)-2-acetolactate + CO2 [RHEA:25249]
Step 2 of 4: ketol-acid reductoisomerase (NADP(+)) (EC 1.1.1.86); ketol-acid reductoisomerase [NAD(P)(+)] (EC 1.1.1.383). Genes: ilvC (DEU29_11056, A0A4R6P3Q3)
  (2R)-2,3-dihydroxy-3-methylbutanoate + NADP(+) = (2S)-2-acetolactate + NADPH + H(+) [RHEA:22068]
  (2R,3R)-2,3-dihydroxy-3-methylpentanoate + NADP(+) = (S)-2-ethyl-2-hydroxy-3-oxobutanoate + NADPH + H(+) [RHEA:13493]
Step 3 of 4: dihydroxy-acid dehydratase (EC 4.2.1.9). Genes: ilvD (DEU29_11059, A0A4R6P582)
  (2R,3R)-2,3-dihydroxy-3-methylpentanoate = (S)-3-methyl-2-oxopentanoate + H2O [RHEA:27694]
  (2R)-2,3-dihydroxy-3-methylbutanoate = 3-methyl-2-oxobutanoate + H2O [RHEA:24809]
Step 4 of 4: branched-chain-amino-acid transaminase (EC 2.6.1.42). Genes: DEU29_10170 (A0A4R6PQC3)
  L-leucine + 2-oxoglutarate = 4-methyl-2-oxopentanoate + L-glutamate [RHEA:18321]
  L-isoleucine + 2-oxoglutarate = (S)-3-methyl-2-oxopentanoate + L-glutamate [RHEA:24801]
  L-valine + 2-oxoglutarate = 3-methyl-2-oxobutanoate + L-glutamate [RHEA:24813]

Pathway: L-valine biosynthesis (amino-acid biosynthesis) in Idiomarina aquatica.
